Type III secretion system in Avibacterium paragallinarum FARPER-174

Genome GCF_003864155.1 (Gammaproteobacteria); 1 of 37 orthologous groups present.

- MltE, Lytic murein transglycosylase or regulatory protein (may contain LysM/invasin domain), includes type III secretion system proteins IagB/IpgF/YsaH (COG0741): EIA51_RS00090 (WP_035688470.1, 357 aa), EIA51_RS04755 (WP_035685173.1, 716 aa)
Not found in this genome: FlgN (COG3418), LcrH (COG6021), LcrQ (COG6030), SctA (COG6009), SctB (COG6010), SctD (COG6011), SctE (COG5613), SctF (COG6012), SctG (COG3126), SctI (COG6013), SctJ (COG4669), SctK (COG6014), SctL (COG1317), SctN (COG1157), SctO (COG6015), SctP (COG6016), SctQ (COG1886), SctR (COG4790), SctS (COG4794), SctT (COG4791), SctU (COG4792), SctV (COG4789), SctW (COG6017), SycN (COG6023), TyeA (COG6024), YlqH (COG2257), YopE (COG6025), YopH (COG5599), YopM (COG4886), YopP (COG6026), YopR (COG6028), YopT (COG6029), YscB (COG6020), YscE (COG6019), YscG (COG6018), YscX (COG6022)
